UMP biosynthesis via salvage pathway in Psychroflexus torquis ATCC 700755

Class: Pyrimidine metabolism. Proteins placed by automatic annotation (unreviewed entries).

Sub-pathway: UMP from uridine
Step 1 of 1: uridine/cytidine kinase (EC 2.7.1.48). Genes: P700755_003913 (K4IN96)
  uridine + ATP = UMP + ADP + H(+) [RHEA:16825]
  cytidine + ATP = CMP + ADP + H(+) [RHEA:24674]
